Organism: Gossypium hirsutum
Source: MapMan bin assignment (PLAZA 5.0)

Genes assigned to this bin (4):
Gohir.A05G173000, Gohir.A06G150933, Gohir.D05G176000, Gohir.D06G157201

MapMan bin: Protein biosynthesis > organelle machinery > mitochondrial ribosome > large ribosomal subunit proteome > component mtRPL4
Identifier: 17.7.1.1.5
Parent bin: Protein biosynthesis > organelle machinery > mitochondrial ribosome > large ribosomal subunit proteome
